DTTP biosynthesis in Parasitella parasitica

Class: Pyrimidine metabolism. Proteins placed by automatic annotation (unreviewed entries).

Member: thymidylate synthase (EC 2.1.1.45). Genes: PARPA_09921.1 scaffold 39137 (A0A0B7NK00)
  dUMP + (6R)-5,10-methylene-5,6,7,8-tetrahydrofolate = 7,8-dihydrofolate + dTMP [RHEA:12104]
